Lipoprotein biosynthesis (N-acyl transfer) in Mucilaginibacter ginsenosidivorans

Class: Protein modification. Proteins placed by automatic annotation (unreviewed entries).

Member: apolipoprotein N-acyltransferase (EC 2.3.1.269). Genes: lnt (FRZ54_06210, A0A5B8UT66)
  N-terminal S-1,2-diacyl-sn-glyceryl-L-cysteinyl-[lipoprotein] + a glycerophospholipid = N-acyl-S-1,2-diacyl-sn-glyceryl-L-cysteinyl-[lipoprotein] + a 2-acyl-sn-glycero-3-phospholipid + H(+) [RHEA:48228]
